Metabolic network seed_Seed272947_1 of Rickettsia prowazekii (strain Madrid E): one group of reactions.

- 4-methyl-trans-hex-2-enoyl-ACP:NAD+ oxidoreductase (A-specific) (rxn05433): NADH + 4-methyl-trans-hex-2-enoyl-ACP => NAD(+) + 4-methyl-hexanoyl-ACP [cytoplasm]. Genes: peg.352
- 6-methyl-trans-oct-2-enoyl-ACP:NAD+ oxidoreductase (A-specific) (rxn05434): NADH + 6-methyl-trans-oct-2-enoyl-ACP => NAD(+) + 6-methyl-octanoyl-ACP [cytoplasm]. Genes: peg.352
- 8-methyl-trans-dec-2-enoyl-ACP:NAD+ oxidoreductase (A-specific) (rxn05435): NADH + 8-methyl-trans-dec-2-enoyl-ACP => NAD(+) + 8-methyl-decanoyl-ACP [cytoplasm]. Genes: peg.352
- 10-methyl-trans-dodec-2-enoyl-ACP:NAD+ oxidoreductase (A-specific) (rxn05436): NADH + 10-methyl-trans-dodec-2-enoyl-ACP => NAD(+) + 10-methyl-dodecanoyl-ACP [cytoplasm]. Genes: peg.352
- 12-methyl-trans-tetra-dec-2-enoyl-ACP:NAD+ oxidoreductase (A-specific) (rxn05437): NADH + 12-methyl-trans-tetra-dec-2-enoyl-ACP => NAD(+) + 12-methyl-tetra-decanoyl-ACP [cytoplasm]. Genes: peg.352
- 14-methyl-trans-hexa-dec-2-enoyl-ACP:NAD+ oxidoreductase (A-specific) (rxn05438): NADH + 14-methyl-trans-hexa-dec-2-enoyl-ACP => NAD(+) + 14-methyl-hexa-decanoyl-ACP [cytoplasm]. Genes: peg.352
- 5-methyl-trans-hex-2-enoyl-ACP:NAD+ oxidoreductase (A-specific) (rxn05439): NADH + 5-methyl-trans-hex-2-enoyl-ACP => NAD(+) + 5-methyl-hexanoyl-ACP [cytoplasm]. Genes: peg.352
- 7-methyl-trans-oct-2-enoyl-ACP:NAD+ oxidoreductase (A-specific) (rxn05440): NADH + 7-methyl-trans-oct-2-enoyl-ACP => NAD(+) + 7-methyl-octanoyl-ACP [cytoplasm]. Genes: peg.352
- 9-methyl-trans-dec-2-enoyl-ACP:NAD+ oxidoreductase (A-specific) (rxn05441): NADH + 9-methyl-trans-dec-2-enoyl-ACP => NAD(+) + 9-methyl-decanoyl-ACP [cytoplasm]. Genes: peg.352
- 11-methyl-trans-dodec-2-enoyl-ACP:NAD+ oxidoreductase (A-specific) (rxn05442): NADH + 11-methyl-trans-dodec-2-enoyl-ACP => NAD(+) + 11-methyl-dodecanoyl-ACP [cytoplasm]. Genes: peg.352
- 13-methyl-trans-tetra-dec-2-enoyl-ACP:NAD+ oxidoreductase (A-specific) (rxn05443): NADH + 13-methyl-trans-tetra-dec-2-enoyl-ACP => NAD(+) + 13-methyl-tetra-decanoyl-ACP [cytoplasm]. Genes: peg.352
- 15-methyl-trans-hexa-dec-2-enoyl-ACP:NAD+ oxidoreductase (A-specific) (rxn05444): NADH + 15-methyl-trans-hexa-dec-2-enoyl-ACP => NAD(+) + 15-methyl-hexa-decanoyl-ACP [cytoplasm]. Genes: peg.352
- 4-methyl-trans-pent-2-enoyl-ACP:NAD+ oxidoreductase (A-specific) (rxn05445): NADH + 4-methyl-trans-pent-2-enoyl-ACP => NAD(+) + 4-methyl-pentanoyl-ACP [cytoplasm]. Genes: peg.352
- 6-methyl-trans-hept-2-enoyl-ACP:NAD+ oxidoreductase (A-specific) (rxn05446): NADH + 6-methyl-trans-hept-2-enoyl-ACP => NAD(+) + 6-methyl-heptanoyl-ACP [cytoplasm]. Genes: peg.352
- 8-methyl-trans-non-2-enoyl-ACP:NAD+ oxidoreductase (A-specific) (rxn05447): NADH + 8-methyl-trans-non-2-enoyl-ACP => NAD(+) + 8-methyl-nonanoyl-ACP [cytoplasm]. Genes: peg.352
- 10-methyl-trans-undec-2-enoyl-ACP:NAD+ oxidoreductase (A-specific) (rxn05448): NADH + 10-methyl-trans-undec-2-enoyl-ACP => NAD(+) + 10-methyl-undecanoyl-ACP [cytoplasm]. Genes: peg.352
- 12-methyl-trans-tridec-2-enoyl-ACP:NAD+ oxidoreductase (A-specific) (rxn05449): NADH + 12-methyl-trans-tridec-2-enoyl-ACP => NAD(+) + 12-methyl-tridecanoyl-ACP [cytoplasm]. Genes: peg.352
- 14-methyl-trans-pentadec-2-enoyl-ACP:NAD+ oxidoreductase (A-specific) (rxn05450): NADH + 14-methyl-trans-pentadec-2-enoyl-ACP => NAD(+) + 14-methyl-pentadecanoyl-ACP [cytoplasm]. Genes: peg.352
- trans-Octodec-2-enoyl-ACP:NAD+ oxidoreductase (A-specific) (rxn05464): NADH + trans-Octodec-2-enoyl-ACP => NAD(+) + Octodecanoyl-ACP [cytoplasm]. Genes: peg.352
- Butyryl-[acyl-carrier protein]:malonyl-CoA C-acyltransferase(decarboxylating, oxoacyl- and enoyl-reducing) (rxn05322): NADH + trans-but-2-enoyl-[acp] => NAD(+) + Butyryl-ACP [cytoplasm]. Genes: peg.352
- Dodecanoyl-[acyl-carrier protein]:malonyl-CoA C-acyltransferase(decarboxylating, oxoacyl- and enoyl-reducing) (rxn05324): NADH + trans-Dodec-2-enoyl-[acp] => NAD(+) + Dodecanoyl-ACP [cytoplasm]. Genes: peg.352
- Hexanoyl-[acyl-carrier protein]:malonyl-CoA C-acyltransferase(decarboxylating, oxoacyl- and enoyl-reducing) (rxn05326): NADH + (2E)-Hexenoyl-[acp] => NAD(+) + Hexanoyl-ACP [cytoplasm]. Genes: peg.352
- Octanoyl-[acyl-carrier protein]:malonyl-CoA C-acyltransferase(decarboxylating, oxoacyl- and enoyl-reducing) (rxn05325): NADH + (2E)-Octenoyl-[acp] => NAD(+) + Octanoyl-ACP [cytoplasm]. Genes: peg.352
- Decanoyl-[acyl-carrier protein]:malonyl-CoA C-acyltransferase(decarboxylating, oxoacyl- and enoyl-reducing) (rxn05327): NADH + trans-Dec-2-enoyl-[acp] => NAD(+) + Decanoyl-ACP [cytoplasm]. Genes: peg.352
- Tetradecanoyl-[acyl-carrier protein]:malonyl-CoA C-acyltransferase(decarboxylating, oxoacyl- and enoyl-reducing) (rxn05323): NADH + (2E)-Tetradecenoyl-[acp] => NAD(+) + myristoyl-[acyl-carrier protein] [cytoplasm]. Genes: peg.352
- Hexadecanoyl-[acyl-carrier protein]:malonyl-CoA C-acyltransferase(decarboxylating, oxoacyl- and enoyl-reducing) (rxn05328): NADH + trans-Hexadec-2-enoyl-[acp] => NAD(+) + palmitoyl-[acyl-carrier protein] [cytoplasm]. Genes: peg.352
- UDP-N-acetylmuramate:NADP+ oxidoreductase (rxn02285): NADPH + H(+) + UDP-N-acetyl-3-O-(1-carboxyvinyl)-alpha-D-glucosamine => UDP-N-acetyl-alpha-D-muramate + NADP(+) [cytoplasm]. Genes: peg.237
- Succinate:(acceptor) oxidoreductase (rxn00288): FADH2 + 2 H(+) + fumarate <=> FAD + succinate [cytoplasm]. Genes: (peg.122 and peg.123 and peg.124) or (peg.122 and peg.123 and peg.124 and peg.42)
- protoporphyrinogen-IX:oxygen oxidoreductase (rxn02304): 2 Protoporphyrin + 6 H2O <=> 2 protoporphyrinogen IX + 3 O2 [cytoplasm]
- fumarate reductase complex (i.e. FRD, involved in anaerobic respiration, repressed in aerobic respiration) (rxn09272): ubiquinol-8 + fumarate <=> ubiquinone-8 + succinate [cytoplasm]. Genes: (peg.122 and peg.123 and peg.124) or (peg.122 and peg.123 and peg.124 and peg.42)
- fumarate reductase (rxn08527): menaquinol-8 + fumarate <=> menaquinone-8 + succinate [cytoplasm]. Genes: (peg.122 and peg.123 and peg.124) or (peg.122 and peg.123 and peg.124 and peg.42)
- Coproporphyrinogen:oxygen oxidoreductase(decarboxylating) (rxn02303): 2 CO2 + protoporphyrinogen IX + 2 H2O <=> 2 H(+) + O2 + coproporphyrinogen III [cytoplasm]. Genes: peg.832
- fumarate reductase (rxn08528): 2-demethylmenaquinone-8 + succinate <=> 2-demethylmenaquinol-8 + fumarate [cytoplasm]. Genes: (peg.122 and peg.123 and peg.124) or (peg.122 and peg.123 and peg.124 and peg.42)

Group: Oxidoreductases: acting on the CH-CH group of donors (EC 1.3)
